Thiamine diphosphate biosynthesis in Desulforamulus ferrireducens

Class: Cofactor biosynthesis. Proteins placed by automatic annotation (unreviewed entries).

Sub-pathway: 4-methyl-5-(2-phosphoethyl)-thiazole from 5-(2-hydroxyethyl)-4-methylthiazole
Step 1 of 1: hydroxyethylthiazole kinase (EC 2.7.1.50). Genes: thiM (B0537_00155, A0A1S6J079)
  5-(2-hydroxyethyl)-4-methylthiazole + ATP = 4-methyl-5-(2-phosphooxyethyl)-thiazole + ADP + H(+) [RHEA:24212]

Sub-pathway: thiamine phosphate from 4-amino-2-methyl-5-diphosphomethylpyrimidine and 4-methyl-5-(2-phosphoethyl)-thiazole
Step 1 of 1: thiamine phosphate synthase (EC 2.5.1.3). Genes: thiE (B0537_00145, A0A1S6ISC8)
  2-(2-carboxy-4-methylthiazol-5-yl)ethyl phosphate + 4-amino-2-methyl-5-(diphosphooxymethyl)pyrimidine + 2 H(+) = thiamine phosphate + CO2 + diphosphate [RHEA:47848]
  4-methyl-5-(2-phosphooxyethyl)-thiazole + 4-amino-2-methyl-5-(diphosphooxymethyl)pyrimidine + H(+) = thiamine phosphate + diphosphate [RHEA:22328]
  2-[(2R,5Z)-2-carboxy-4-methylthiazol-5(2H)-ylidene]ethyl phosphate + 4-amino-2-methyl-5-(diphosphooxymethyl)pyrimidine + 2 H(+) = thiamine phosphate + CO2 + diphosphate [RHEA:47844]
